Gluconeogenesis in Gallaecimonas pentaromativorans

Class: Carbohydrate biosynthesis. Proteins placed by automatic annotation (unreviewed entries).

Member: pyruvate, water dikinase (EC 2.7.9.2). Genes: EDC28_104378 (A0A3N1PI12)
  pyruvate + ATP + H2O = phosphoenolpyruvate + AMP + phosphate + 2 H(+) [RHEA:11364]
Member: glucose-6-phosphate isomerase (EC 5.3.1.9). Genes: pgi (EDC28_103289, A0A3N1PVX3)
  alpha-D-glucose 6-phosphate = beta-D-fructose 6-phosphate [RHEA:11816]
Member: triose-phosphate isomerase (EC 5.3.1.1). Genes: tpiA (EDC28_106233, A0A3N1P8V6)
  D-glyceraldehyde 3-phosphate = dihydroxyacetone phosphate [RHEA:18585]
Member: phosphoenolpyruvate carboxykinase (ATP) (EC 4.1.1.49). Genes: pckA (EDC28_11315, A0A3N1NSM4)
  oxaloacetate + ATP = phosphoenolpyruvate + ADP + CO2 [RHEA:18617]
